Pathway: Two-component system - Spiroplasma chrysopicola
KEGG pathway scr02020
Organism: Spiroplasma chrysopicola (Prokaryotes > Bacteria > Mycoplasmatota > Spiroplasma)
Derived from the reference map by orthology, which does not show that the pathway is active here.
Class: Environmental Information Processing > Signal transduction

[Genes]
- pstS (SCHRY_v1c02660): phosphate ABC transporter substrate-binding protein [K02040]
- dnaA (SCHRY_v1c00010): chromosomal replication initiation protein [K02313]
